Proteasomal Pup-dependent pathway in Mycobacterium leprae TN

Class: Protein degradation. Proteins placed by automatic annotation (unreviewed entries).

Other members. Genes: ML1320 (Q7AQ69)
